Clusters of the STRING functional association network
Organism: Glycine max

Eukaryotic translation initiation factor 3 complex, eIF3m, and eIF3h, C-terminal: A0A0R0EK65, C6TN20_SOYBN, I1J582_SOYBN, I1JGB5_SOYBN, I1LMP4_SOYBN
Mixed, incl. Lysine biosynthesis, and NADPH-cytochrome P450 reductase: A0A0R0ETH2, A0A0R0ETI0, A0A0R0JU44, LOC100798676, LOC100815844, A0A368UI10, DHPS1-2, I1JKK4_SOYBN, I1JRM5_SOYBN, I1JRP8_SOYBN, I1K9R6_SOYBN, I1KHZ8_SOYBN, I1KL89_SOYBN, I1KQU2_SOYBN, I1KUE8_SOYBN, I1L6T8_SOYBN, I1M8K4_SOYBN, I1MB07_SOYBN, I1MQ52_SOYBN, I1NGN2_SOYBN, K7KXR4_SOYBN, K7MXK3_SOYBN
Mixed, incl. LL-diaminopimelate aminotransferase/aminotransferase ALD1, and NADPH-cytochrome P450 reductase: A0A0R0JU44, LOC100798676, I1JRM5_SOYBN, I1JRP8_SOYBN, I1K9R6_SOYBN, I1KL89_SOYBN, I1KQU2_SOYBN, I1KUE8_SOYBN, K7KXR4_SOYBN, K7MXK3_SOYBN
LL-diaminopimelate aminotransferase/aminotransferase ALD1, and Cysteine peptidase, asparagine active site: A0A0R0JU44, I1KL89_SOYBN, I1KQU2_SOYBN, I1KUE8_SOYBN, K7KXR4_SOYBN
Diaminopimelate biosynthetic process: A0A368UI10, DHPS1-2, I1JKK4_SOYBN, I1KHZ8_SOYBN, I1L6T8_SOYBN
Aldo-keto reductase family 4A/B, and Glucomannan 4-beta-mannosyltransferase activity: I1L401_SOYBN, I1LKW4_SOYBN, I1LRC1_SOYBN, I1MQN4_SOYBN, I1MQN7_SOYBN, I1MS67_SOYBN
Mixed, incl. Aldo-keto reductase family 4A/B, and Potassium channel, voltage-dependent, beta subunit, KCNAB-related: C6SYB8_SOYBN, C6T3A2_SOYBN, GMCUPIN19.2, I1J7M4_SOYBN, I1KW54_SOYBN, I1L927_SOYBN, I1MHQ4_SOYBN, I1MV71_SOYBN, I1MXM4_SOYBN, I1NDM3_SOYBN, I1NEH6_SOYBN, K7KJM5_SOYBN, P21_SOYBN
Mixed, incl. Lytic transglycolase, and Peptidase of plants and bacteria: C6SYB8_SOYBN, I1J7M4_SOYBN, I1L927_SOYBN, I1MV71_SOYBN, K7KJM5_SOYBN
NADPH dehydrogenase (quinone) activity, and Medium-chain dehydrogenase/reductase: A0A0R0FXJ4, LOC100788328, A0A0R0H578, A0A0R0I4X1, LOC100775746, A0A0R0J9C8, A0A0R0JE36, A0A0R0JLR4, LOC100780853, A0A0R0KD28, LOC100811802, A0A0R0KWC9, A0A0R4J3V9, LOC100305601, LOC100789057, A0A0R4J5U6, C6SXL2_SOYBN, C6TD38_SOYBN, C6TIQ5_SOYBN, C6TKH5_SOYBN, I1J8X9_SOYBN, I1JKQ5_SOYBN, I1JMF6_SOYBN, I1JMF7_SOYBN, I1JMF8_SOYBN, I1JSF0_SOYBN, I1JWG8_SOYBN, I1JY93_SOYBN, I1KE62_SOYBN, I1KE92_SOYBN, I1KNE6_SOYBN, I1LJG3_SOYBN, I1LNQ4_SOYBN, I1LQ56_SOYBN, I1LSS9_SOYBN, I1LT63_SOYBN, I1MDT8_SOYBN, I1N5U6_SOYBN, K7K4V1_SOYBN, K7KDY8_SOYBN, K7KE32_SOYBN, K7KWL3_SOYBN, K7LAX2_SOYBN, K7LKX3_SOYBN, K7LMZ4_SOYBN, K7LUZ9_SOYBN, K7LV00_SOYBN, K7M0Q5_SOYBN, K7M2W5_SOYBN, K7M6S3_SOYBN, K7MCR3_SOYBN, K7MW35_SOYBN, K7MYG8_SOYBN
NADPH dehydrogenase (quinone) activity, and Medium-chain dehydrogenase/reductase: A0A0R0FXJ4, LOC100788328, A0A0R0H578, LOC100775746, A0A0R0J9C8, A0A0R0JE36, A0A0R0JLR4, LOC100780853, A0A0R0KD28, LOC100811802, A0A0R0KWC9, A0A0R4J3V9, LOC100305601, LOC100789057, C6SXL2_SOYBN, C6TD38_SOYBN, C6TIQ5_SOYBN, C6TKH5_SOYBN, I1JKQ5_SOYBN, I1JMF6_SOYBN, I1JMF7_SOYBN, I1JWG8_SOYBN, I1JY93_SOYBN, I1KE62_SOYBN, I1KE92_SOYBN, I1KNE6_SOYBN, I1LJG3_SOYBN, I1LNQ4_SOYBN, I1LQ56_SOYBN, I1LT63_SOYBN, I1N5U6_SOYBN, K7K4V1_SOYBN, K7KE32_SOYBN, K7LMZ4_SOYBN, K7LUZ9_SOYBN, K7LV00_SOYBN, K7M0Q5_SOYBN, K7M2W5_SOYBN, K7M6S3_SOYBN, K7MCR3_SOYBN, K7MW35_SOYBN
NADPH dehydrogenase (quinone) activity, and Medium-chain dehydrogenase/reductase: A0A0R0FXJ4, LOC100788328, A0A0R0H578, LOC100775746, A0A0R0J9C8, A0A0R0JE36, A0A0R0JLR4, LOC100780853, LOC100811802, A0A0R4J3V9, LOC100305601, LOC100789057, C6SXL2_SOYBN, C6TD38_SOYBN, C6TIQ5_SOYBN, C6TKH5_SOYBN, I1JKQ5_SOYBN, I1JMF6_SOYBN, I1JMF7_SOYBN, I1JWG8_SOYBN, I1JY93_SOYBN, I1KE62_SOYBN, I1LNQ4_SOYBN, I1LQ56_SOYBN, I1LT63_SOYBN, K7K4V1_SOYBN, K7KE32_SOYBN, K7LMZ4_SOYBN, K7LV00_SOYBN, K7M0Q5_SOYBN, K7M2W5_SOYBN, K7M6S3_SOYBN, K7MCR3_SOYBN
NADPH dehydrogenase (quinone) activity, and Oxidoreductase, N-terminal domain: A0A0R0FXJ4, LOC100788328, A0A0R0H578, A0A0R0JE36, A0A0R0JLR4, A0A0R4J3V9, LOC100305601, LOC100789057, C6SXL2_SOYBN, C6TKH5_SOYBN, I1JKQ5_SOYBN, I1JWG8_SOYBN, I1JY93_SOYBN, I1LQ56_SOYBN, I1LT63_SOYBN, K7K4V1_SOYBN, K7LMZ4_SOYBN, K7M0Q5_SOYBN, K7M2W5_SOYBN, K7M6S3_SOYBN, K7MCR3_SOYBN
NADPH dehydrogenase (quinone) activity, and 2-alkenal reductase [NAD(P)+] activity: A0A0R0FXJ4, LOC100788328, A0A0R0H578, A0A0R0JE36, A0A0R0JLR4, A0A0R4J3V9, LOC100305601, I1JKQ5_SOYBN, I1JWG8_SOYBN, I1JY93_SOYBN, I1LT63_SOYBN, K7K4V1_SOYBN, K7LMZ4_SOYBN, K7M0Q5_SOYBN, K7M6S3_SOYBN, K7MCR3_SOYBN
NADPH dehydrogenase (quinone) activity: A0A0R0FXJ4, LOC100788328, A0A0R0H578, A0A0R0JE36, I1JKQ5_SOYBN, I1JWG8_SOYBN, I1LT63_SOYBN, K7M0Q5_SOYBN, K7M6S3_SOYBN, K7MCR3_SOYBN
NADPH-dependent FMN reductase, and Glyoxalase I: LOC100788328, A0A0R0JE36, I1JKQ5_SOYBN, I1JWG8_SOYBN, K7M0Q5_SOYBN
Eukaryotic 43S preinitiation complex: C6TC72_SOYBN, C6TL41_SOYBN, I1JPD4_SOYBN, I1JUS7_SOYBN, I1LA47_SOYBN, I1LAW6_SOYBN, I1M228_SOYBN, I1MS38_SOYBN, I1N1D5_SOYBN, I1N504_SOYBN
Medium-chain dehydrogenase/reductase, and Root cap development: LOC100775746, A0A0R0J9C8, LOC100780853, LOC100811802, C6TIQ5_SOYBN, I1JMF6_SOYBN, I1JMF7_SOYBN, I1KE62_SOYBN, I1LNQ4_SOYBN, K7KE32_SOYBN, K7LV00_SOYBN
Mixed, incl. mRNA cap binding, and eIF3h, C-terminal: I1JUS7_SOYBN, I1LA47_SOYBN, I1LAW6_SOYBN, I1M228_SOYBN, I1N504_SOYBN
Root cap development, and Oxidoreductase, N-terminal domain: LOC100775746, C6TIQ5_SOYBN, I1JMF6_SOYBN, I1LNQ4_SOYBN, K7KE32_SOYBN
NADPH-dependent FMN reductase, and Trehalose biosynthetic process: A0A0R0KD28, A0A0R0KWC9, I1KNE6_SOYBN, I1N5U6_SOYBN, K7MW35_SOYBN
Mixed, incl. Oxidoreductase, N-terminal domain, and Serine decarboxylase activity: A0A0R0I4X1, A0A0R4J5U6, I1J8X9_SOYBN, I1JMF8_SOYBN, I1JSF0_SOYBN, I1LSS9_SOYBN, I1MDT8_SOYBN, K7KDY8_SOYBN, K7KWL3_SOYBN, K7LAX2_SOYBN, K7LKX3_SOYBN, K7MYG8_SOYBN
2-alkenal reductase [NAD(P)+] activity, and Serine decarboxylase activity: A0A0R0I4X1, I1JMF8_SOYBN, I1MDT8_SOYBN, K7KDY8_SOYBN, K7KWL3_SOYBN, K7LKX3_SOYBN
Thioredoxin-like 3-1/3-2, and Medium-chain dehydrogenase/reductase: A0A0R4J5U6, I1JSF0_SOYBN, I1LSS9_SOYBN, K7LAX2_SOYBN, K7MYG8_SOYBN
Mixed, incl. NADPH:quinone reductase activity, and Beta oxidation of decanoyl-CoA to octanoyl-CoA-CoA: A0A0R0EKL5, A0A0R0FFB1, A0A0R0G330, A0A0R0HIB3, A0A0R0I1N1, A0A0R0IWD7, A0A0R0LCN5, C6ZRV6_SOYBN, I1LAH8_SOYBN, I1LHN5_SOYBN, I1LQQ2_SOYBN, I1LU49_SOYBN, I1LVH0_SOYBN, I1M8J6_SOYBN, I1M9G9_SOYBN, I1NEF7_SOYBN, K7MNR2_SOYBN, K7MSJ1_SOYBN, K7MZ80_SOYBN
NADPH:quinone reductase activity, and Medium-chain dehydrogenase/reductase: A0A0R0EKL5, A0A0R0HIB3, A0A0R0I1N1, A0A0R0IWD7, C6ZRV6_SOYBN, I1LQQ2_SOYBN, I1LVH0_SOYBN, K7MSJ1_SOYBN
AMMECR1 domain, and G-box-binding factor-like: A0A0R0LCN5, I1LAH8_SOYBN, I1M9G9_SOYBN, I1NEF7_SOYBN, K7MZ80_SOYBN
Medium-chain dehydrogenase/reductase, and Programmed cell death involved in cell development: A0A0R0I0M3, LOC100788466, I1JSR6_SOYBN, I1KE94_SOYBN, K7L273_SOYBN
Phospholipase D, plant, and Diacylglycerol kinase, accessory domain: A0A0R0F8M2, A0A0R0HEZ8, LOC100789235, DGK8, I1J8G3_SOYBN, I1JA23_SOYBN, I1JMB6_SOYBN, I1JSY8_SOYBN, I1JXK9_SOYBN, I1JZK2_SOYBN, I1K497_SOYBN, I1K533_SOYBN, I1K7F8_SOYBN, I1K8V3_SOYBN, I1KC18_SOYBN, I1KH24_SOYBN, I1KSQ9_SOYBN, I1LI58_SOYBN, I1LLF6_SOYBN, I1LUC0_SOYBN, I1LVU7_SOYBN, I1M5T2_SOYBN, I1MCY6_SOYBN, I1MM41_SOYBN, I1MSV0_SOYBN, I1MT53_SOYBN, I1N007_SOYBN, I1NDW4_SOYBN, K7KTI5_SOYBN, K7KWM3_SOYBN, K7KY74_SOYBN, K7L7M8_SOYBN, K7MS66_SOYBN
Ether lipid metabolism, and Diacylglycerol kinase, accessory domain: A0A0R0F8M2, A0A0R0HEZ8, LOC100789235, DGK8, I1JA23_SOYBN, I1JMB6_SOYBN, I1JSY8_SOYBN, I1JXK9_SOYBN, I1JZK2_SOYBN, I1K497_SOYBN, I1K533_SOYBN, I1K7F8_SOYBN, I1K8V3_SOYBN, I1KC18_SOYBN, I1KH24_SOYBN, I1KSQ9_SOYBN, I1LLF6_SOYBN, I1LVU7_SOYBN, I1MCY6_SOYBN, I1MM41_SOYBN, I1MSV0_SOYBN, I1MT53_SOYBN, I1N007_SOYBN, I1NDW4_SOYBN, K7KTI5_SOYBN, K7KWM3_SOYBN, K7L7M8_SOYBN
Phospholipase D, plant, and Phosphoesterase: A0A0R0HEZ8, LOC100789235, DGK8, I1JA23_SOYBN, I1JMB6_SOYBN, I1JSY8_SOYBN, I1JXK9_SOYBN, I1JZK2_SOYBN, I1K533_SOYBN, I1K7F8_SOYBN, I1K8V3_SOYBN, I1KC18_SOYBN, I1KH24_SOYBN, I1LLF6_SOYBN, I1MCY6_SOYBN, I1MM41_SOYBN, I1MT53_SOYBN, I1NDW4_SOYBN, K7KTI5_SOYBN, K7KWM3_SOYBN, K7L7M8_SOYBN
Phospholipase D, plant, and Phosphoesterase: A0A0R0HEZ8, LOC100789235, DGK8, I1JMB6_SOYBN, I1JXK9_SOYBN, I1JZK2_SOYBN, I1K7F8_SOYBN, I1K8V3_SOYBN, I1KH24_SOYBN, I1MCY6_SOYBN, I1MM41_SOYBN, I1MT53_SOYBN, I1NDW4_SOYBN, K7KTI5_SOYBN, K7L7M8_SOYBN
Phospholipase D, plant, and Phosphoesterase: A0A0R0HEZ8, DGK8, I1JXK9_SOYBN, I1K8V3_SOYBN, I1MCY6_SOYBN, I1NDW4_SOYBN, K7KTI5_SOYBN, K7L7M8_SOYBN
Ether lipid metabolism, and Phosphatidylserine 1-acylhydrolase activity: A0A0R0EAZ9, PLDZ, LOC100816744, LOC100527804, PLMT, C6T165_SOYBN, C6TCD8_SOYBN, C6TIQ9_SOYBN, C6TN49_SOYBN, I1JDQ3_SOYBN, I1JN82_SOYBN, I1KIJ3_SOYBN, I1KM88_SOYBN, I1KUF4_SOYBN, I1L0W3_SOYBN, I1LGS0_SOYBN, I1MGP5_SOYBN, I1N411_SOYBN, I1N548_SOYBN, I1NDE0_SOYBN, K7KED0_SOYBN, K7KIE0_SOYBN, K7KTD6_SOYBN, K7LFU3_SOYBN, K7LFU4_SOYBN, K7LLN2_SOYBN, K7MUM4_SOYBN, K7MUM5_SOYBN
Phosphatidylserine 1-acylhydrolase activity, and Phospholipase A2: LOC100816744, LOC100527804, PLMT, C6T165_SOYBN, C6TCD8_SOYBN, C6TN49_SOYBN, I1JN82_SOYBN, I1KM88_SOYBN, I1N411_SOYBN, I1NDE0_SOYBN, K7KED0_SOYBN, K7LFU3_SOYBN, K7LFU4_SOYBN, K7MUM4_SOYBN, K7MUM5_SOYBN
Phosphatidylserine 1-acylhydrolase activity: LOC100816744, K7KED0_SOYBN, K7LFU3_SOYBN, K7MUM4_SOYBN, K7MUM5_SOYBN
Phospholipase A2, and Phosphatidylethanolamine N-methyltransferase activity: LOC100527804, PLMT, C6T165_SOYBN, C6TCD8_SOYBN, C6TN49_SOYBN, I1JN82_SOYBN
Mixed, incl. Translation initiation factor eIF3 subunit, and eIF3B, RNA recognition motif: I1JI63_SOYBN, I1JK05_SOYBN, I1JRW5_SOYBN, I1KQJ6_SOYBN, I1MQJ5_SOYBN, I1N583_SOYBN
Mixed, incl. Phospholipase D, eukaryotic type, and Phosphatidylserine decarboxylase: A0A0R0EAZ9, PLDZ, C6TIQ9_SOYBN, I1KIJ3_SOYBN, I1KUF4_SOYBN, I1L0W3_SOYBN, I1LGS0_SOYBN, I1MGP5_SOYBN, I1N548_SOYBN, K7KIE0_SOYBN, K7LLN2_SOYBN
Phosphatidylserine decarboxylase, and Synthesis of PS: A0A0R0EAZ9, C6TIQ9_SOYBN, I1KUF4_SOYBN, I1LGS0_SOYBN, K7LLN2_SOYBN
Lysophospholipid acyltransferase activity, and CDP-alcohol phosphatidyltransferase activity: LOC100778962, LOC100813678, A0A0R0KFN4, LOC100784881, C6T7V7_SOYBN, I1JJ87_SOYBN, I1JRA5_SOYBN, I1JTC9_SOYBN, I1JWJ8_SOYBN, I1K0D2_SOYBN, I1K7T6_SOYBN, I1KIJ7_SOYBN, I1LJG8_SOYBN, I1LQ61_SOYBN, PSD2, I1MXU1_SOYBN, I1NBX5_SOYBN, I1NI71_SOYBN, K7KBI1_SOYBN, K7KCA7_SOYBN, K7LEV6_SOYBN, K7M4K0_SOYBN, K7MGL5_SOYBN, K7MVM8_SOYBN
